Vesicle trafficking > Golgi-ER retrograde trafficking > vesicle tethering > COG tethering complex > component COG1
Allium sativum, MapMan bin assignment (PLAZA 5.0)

Identifier: 22.2.3.1.1
Parent bin: Vesicle trafficking > Golgi-ER retrograde trafficking > vesicle tethering > COG tethering complex

Genes assigned to this bin (2):
- Asa0G03056
- Asa7G02837
